Riboflavin metabolism - Virgibacillus halodenitrificans
KEGG pathway vhl00740
Organism: Virgibacillus halodenitrificans (Prokaryotes > Bacteria > Bacilli > Virgibacillus)
The steps and any description are KEGG's general ones. This genome's genes are matched to them by orthology.
Class: Metabolism > Metabolism of cofactors and vitamins

Riboflavin biosynthesis, plants and bacteria, GTP => riboflavin/FMN/FAD (module M00125, complete in this genome):
1) GTP => 2,5-Diamino-6-(5-phospho-D-ribosylamino)pyrimidin-4(3H)-one. GTP + 4 H2O <=> Formate + 2,5-Diamino-6-(5-phospho-D-ribosylamino)pyrimidin-4(3H)-one + 2 Orthophosphate (R00425, EC 3.5.4.25). Catalysed by 3,4-dihydroxy 2-butanone 4-phosphate synthase / GTP cyclohydrolase II: BME96_06855.
2) 2,5-Diamino-6-(5-phospho-D-ribosylamino)pyrimidin-4(3H)-one => 5-Amino-6-(5'-phosphoribosylamino)uracil. 2,5-Diamino-6-(5-phospho-D-ribosylamino)pyrimidin-4(3H)-one + H2O <=> 5-Amino-6-(5'-phosphoribosylamino)uracil + Ammonia (R03459, EC 3.5.4.26). Catalysed by diaminohydroxyphosphoribosylaminopyrimidine deaminase / 5-amino-6-(5-phosphoribosylamino)uracil reductase: BME96_06845.
3) 5-Amino-6-(5'-phosphoribosylamino)uracil => 5-Amino-6-(5'-phospho-D-ribitylamino)uracil. 5-Amino-6-(5'-phospho-D-ribitylamino)uracil + NADP+ <=> 5-Amino-6-(5'-phosphoribosylamino)uracil + NADPH + H+ (R03458, EC 1.1.1.193). Catalysed by diaminohydroxyphosphoribosylaminopyrimidine deaminase / 5-amino-6-(5-phosphoribosylamino)uracil reductase: BME96_06845.
4) 5-Amino-6-(5'-phospho-D-ribitylamino)uracil => 5-Amino-6-(1-D-ribitylamino)uracil. 5-Amino-6-(5'-phospho-D-ribitylamino)uracil + H2O <=> 5-Amino-6-(1-D-ribitylamino)uracil + Orthophosphate (R07280, EC 3.1.3.104). Catalysed by 5-amino-6-(5-phospho-D-ribitylamino)uracil phosphatase: BME96_04585.
5) New starting compound: D-Ribulose 5-phosphate => L-3,4-Dihydroxybutan-2-one 4-phosphate. D-Ribulose 5-phosphate <=> L-3,4-Dihydroxybutan-2-one 4-phosphate + Formate (R07281, EC 4.1.99.12). Catalysed by 3,4-dihydroxy 2-butanone 4-phosphate synthase / GTP cyclohydrolase II: BME96_06855.
6) 5-Amino-6-(1-D-ribitylamino)uracil + L-3,4-Dihydroxybutan-2-one 4-phosphate => 6,7-Dimethyl-8-(D-ribityl)lumazine. 5-Amino-6-(1-D-ribitylamino)uracil + L-3,4-Dihydroxybutan-2-one 4-phosphate <=> 6,7-Dimethyl-8-(D-ribityl)lumazine + 2 H2O + Orthophosphate (R04457, EC 2.5.1.78). Catalysed by 6,7-dimethyl-8-ribityllumazine synthase: BME96_06860.
7) 6,7-Dimethyl-8-(D-ribityl)lumazine => Riboflavin. 2 6,7-Dimethyl-8-(D-ribityl)lumazine <=> Riboflavin + 5-Amino-6-(1-D-ribitylamino)uracil (R00066, EC 2.5.1.9). Catalysed by riboflavin synthase: BME96_06850.
8) Riboflavin => FMN. ATP + Riboflavin <=> ADP + FMN (R00549, EC 2.7.1.26). Catalysed by riboflavin kinase / FMN adenylyltransferase: BME96_10530.
9) FMN => FAD. ATP + FMN <=> Diphosphate + FAD (R00161, EC 2.7.7.2). Catalysed by riboflavin kinase / FMN adenylyltransferase: BME96_10530.

Further reactions:
- FMN => Reduced FMN. Reduced FMN + NADP+ <=> FMN + NADPH + H+ (R05706, EC 1.5.1.38). Catalysed by FMN reductase: BME96_03460, BME96_14690.
- Dimethylallyl diphosphate => Dimethylallyl phosphate. Dimethylallyl diphosphate + H2O <=> Dimethylallyl phosphate + Orthophosphate (R12896, EC 3.6.1.-). Catalysed by ADP-ribose diphosphatase: BME96_09410.
- Prenol => Dimethylallyl phosphate. Prenol + ATP <=> Dimethylallyl phosphate + ADP (R12897, EC 2.7.1.-). Catalysed by hydroxyethylthiazole kinase: BME96_01590.

Modules complete in this genome:
- Riboflavin biosynthesis, plants and bacteria, GTP => riboflavin/FMN/FAD (M00125)
